Organism: Beta vulgaris
Source: PlantRegMap
Method: promoter scan with the factor's binding motif, no further support

Genes with the motif in their promoter (469):
Bv_016341z586, Bv9_220650_jyxf, Bv7_179931z2673, Bv2_040130_usnd, Bv4_082580_atpu, Bv2_034680_zdpu, Bv8_202131z3011, Bv4_087980_qcms, Bv3_051130_ocrk, Bv8_190500_kwfo, Bv8_186080_teto, Bv1_015490_wamm, Bv8_191410_ghpq, Bv1_002360_axyi, Bv_029070_yaih, Bv6_134050_gymc, Bv5_121570_njdo, Bv_037561z6019, Bv_041121z7781, Bv4_084500_cgqi, Bv8_195200_nxso, Bv7_180540_gszh, Bv1_016480_prnw, Bv_011070_qnct, Bv5_098430_mwta,
Bv3_061010_fujo, Bv5_111900_kdem, Bv5_105510_nqjm, Bv7_170640_zktq, Bv8_193970_okwz, Bv6_137930_hmdf, Bv_036591z5590, Bv2_045841z605, Bv3_055170_fdfn, Bv9_214420_dyyy, Bv_012831z399, Bv3_063580_cwxc, Bv_018571z968, Bv2_029660_jsni, Bv3_055630_uscx, Bv7_177301z2621, Bv2_044700_hqix, Bv2_037660_inmm, Bv4_076340_umaz, Bv6_140470_xnsr, Bv_002330_oxdf, Bv6_153040_dzcs, Bv4_091130_ekaa, Bv_000230_imei, Bv7_166271z2511,
Bv8_190950_fsqw, Bv8_200650_hzrh, Bv1_014130_eyjx, Bv2_024120_wxuh, Bv7_161610_gcdc, Bv2_043200_faek, Bv_001480_pwzj, Bv6_144571z2066, Bv5_102870_pjcq, Bv4_088110_efqj, Bv5_118800_duaq, Bv6_129670_nmzd, Bv9_222110_roje, Bv_018591z974, Bv9_206980_zzcc, Bv5_100880_qdgj, Bv3_051450_zazc, Bv2_034490_udsn, Bv4_086411z1079, Bv6_146910_twpd, Bv2_027500_qcau, Bv3_064410_xauq, Bv6_143050_pjfi, Bv3_051950_hhqo, Bv2_023850_dpwr,
Bv5_111060_mfqe, Bv_028260_gyee, Bv2_036140_unun, Bv1_018530_hznk, Bv_009570_ecew, Bv4_083480_fijg, Bv3_053420_mfnx, Bv9_217600_ogiw, Bv9_218220_kaca, Bv6_143060_qimf, Bv7_173380_fmme, Bv5_121330_zrdc, Bv_030730_cdkz, Bv5_119650_ptiz, Bv_037131z5836, Bv5_112600_mkxc, Bv6_145220_fdfu, Bv8_195270_nhxe, Bv7_165170_gttx, Bv4_075350_mmrf, Bv2_045470_hpio, Bv5_123390_quig, Bv5_106290_egyp, Bv2_047800_tqqq, Bv_001761z50,
Bv1_020760_rrhq, Bv9_208791z3176, Bv_002910_wkct, Bv2_030520_kmou, Bv1_009050_mmqy, Bv7_161660_wzop, Bv6_141690_dmds, Bv7_165630_txie, Bv1_012991z140, Bv9_207270_nqdx, Bv1_022580_dsuj, Bv2_030510_ueri, Bv6_149291z2178, Bv2_034220_scas, Bv7_157890_zsir, Bv5_103020_mmxt, Bv9_209610_zafa, Bv1_009000_oyaw, Bv5_110161z1473, Bv9_220880_hnnr, Bv7_173500_qisx, Bv7_174030_anqs, Bv1_001180_ptoj, Bv7_163760_icpd, Bv2_035930_odnc,
Bv5_123971z1686, Bv1_003780_zfyk, Bv2_025990_gnmo, Bv7_176101z2606, Bv9_211800_kcxj, Bv5_115480_dirf, Bv4_097630_twaa, Bv1_016270_egcp, Bv1_017250_hdez, Bv1_019160_aqcf, Bv_003640_uxgt, Bv_040010_agax, Bv2_041890_enen, Bv4_090710_jgof, Bv2_043380_fxrk, Bv6_128140_ypan, Bv8_196680_sdec, Bv8_194190_qfrm, Bv8_187710_ezen, Bv8_183330_tcon, Bv_007840_zutx, Bv6_147470_qqmp, Bv6_136340_zjog, Bv_021400_ekni, Bv_018410_aoux,
Bv2_031220_qyax, Bv6_150280_xkfx, Bv6_145660_xctm, Bv8_191920_uxfr, Bv4_094140_wscm, Bv9_219450_uuik, Bv_034911z4934, Bv_001701z49, Bv8_190900_xthk, Bv6_134160_azgu, Bv1_005691z12, Bv9_220450_qcfr, Bv3_064390_dnng, Bv6_138861z1861, Bv6_138520_pjuj, Bv7_160420_anjf, Bv1_014910_qpia, Bv_030690_heoe, Bv9_205310_zyqz, Bv6_135650_wqha, Bv4_073040_eqpu, Bv3_052300_hjpe, Bv7_166580_udec, Bv1_009991z49, Bv3_049020_tmwd,
Bv1_022641z308, Bv5_107330_woke, Bv4_087650_insq, Bv8_199990_goox, Bv6_135790_ozeh, Bv1_020960_jwip, Bv5_124801z1717, Bv1_013081z149, Bv9_218940_qjyx, Bv5_114310_fqgf, Bv2_033720_ctmu, Bv3_056220_tirq, Bv3_053430_eygq, Bv6_139340_xksu, Bv8_186060_sehk, Bv2_037670_dqyh, Bv4_087811z1123, Bv_021651z1568, Bv1_009330_pyos, Bv_023020_wmow, Bv4_087431z1115, Bv8_186200_nsez, Bv6_133030_qxom, Bv5_103570_rjqt, Bv2_030440_cnya,
Bv8_200571z2958, Bv1_021271z274, Bv9_210460_fsmg, Bv9_221700_iudh, Bv1_010620_eiiy, Bv7_166390_ekrr, Bv3_066350_xfje, Bv7_170970_kdgd, Bv4_087900_jxwu, Bv4_075880_trmx, Bv3_057710_twnj, Bv_011710_iwop, Bv7_174160_nend, Bv2_028020_grdy, Bv9_211520_yjxi, Bv_037161z5854, Bv2_036530_usau, Bv3_069211z879, Bv7_172790_fjsr, Bv_003690_phky, Bv_018901z1021, Bv_010750_yozs, Bv5_119970_ctha, Bv6_143380_trmw, Bv3_053850_jmwi,
Bv3_053350_qhgs, Bv_023681z1989, Bv5_109641z1445, Bv9_207391z3107, Bv6_133450_shpp, Bv2_047680_gdsx, Bv7_178690_yshc, Bv6_128600_fqcr, Bv5_102950_kxpz, Bv6_130820_pqps, Bv1_015240_ftxc, Bv1_010711z63, Bv1_009090_emoj, Bv_013810_psqw, Bv5_099000_muim, Bv1_006450_xkmw, Bv9_210491z3240, Bv5_110440_cyri, Bv2_025460_xhyw, Bv6_143920_cugh, Bv4_097140_pgmd, Bv6_143390_zdgg, Bv5_104890_chgw, Bv1_016100_memx, Bv1_003030_ejss,
Bv6_127430_ayaf, Bv9_218420_jhhe, Bv5_106870_saaw, Bv5_121880_touz, Bv4_084461z1030, Bv9_207881z3132, Bv6_144890_gixo, Bv_034911z4927, Bv6_131570_rzdr, Bv_000491z10, Bv5_123200_druz, Bv9_221870_ruqu, Bv6_139990_gfdg, Bv9_211620_xusp, Bv1_009490_qckh, Bv8_182911z2707, Bv5_115400_cihq, Bv3_050800_uonp, Bv_013080_kkaw, Bv9_225791z3372, Bv_007830_zswu, Bv4_086370_diso, Bv2_036740_hhax, Bv1_001110_mjwx, Bv5_123921z1679,
Bv_027311z2733, Bv5_102600_qkex, Bv1_002210_qseg, Bv1_020190_eikz, Bv1_009500_nhnk, Bv6_156141z2245, Bv_026850_pzos, Bv5_115360_cema, Bv1_021330_sfoa, Bv5_116370_tnqr, Bv4_084820_ewga, Bv9_213670_unzj, Bv1_023230_iafp, Bv1_011470_xeej, Bv1_015960_iztr, Bv_026911z2654, Bv1_013790_jjwp, Bv9_213910_ouuu, Bv5_124890_uzqm, Bv1_001090_kfgd, Bv3_052640_ymhm, Bv_023801z2020, Bv_039530_qkdd, Bv6_154140_esyj, Bv1_013700_rqxi,
Bv2_025720_zxhf, Bv3_063180_ujux, Bv9_206740_yzhr, Bv_040211z7274, Bv3_050320_azzi, Bv1_006410_cxzg, Bv6_143061z1995, Bv_017780_umfc, Bv5_122070_xnut, Bv5_122490_gtzu, Bv5_122200_qmjn, Bv2_025850_duek, Bv7_163280_szce, Bv4_085790_egcm, Bv9_225070_jpic, Bv6_144670_fumc, Bv6_138661z1860, Bv_001250_pikf, Bv2_043760_nhgm, Bv8_185760_geky, Bv4_077600_nock, Bv3_055330_eihf, Bv6_129980_jqco, Bv1_013791z177, Bv7_161761z2328,
Bv2_044790_ttmh, Bv6_132950_zmxt, Bv_034201z4701, Bv7_171730_uypr, Bv3_068590_pruc, Bv5_114990_gpad, Bv1_017510_akrj, Bv3_059150_zokm, Bv3_067530_akxu, Bv_041561z8014, Bv9_207071z3090, Bv9_211090_esde, Bv_041851z8191, Bv1_020890_kqwp, Bv1_016490_ogom, Bv6_129940_nmnx, Bv4_090120_xupn, Bv9_223190_cppa, Bv_023120_yusd, Bv5_104710_fsqr, Bv4_070870_fzrx, Bv2_036810_hnnf, Bv7_174200_gsdp, Bv3_051170_zqfa, Bv6_128750_xswk,
Bv4_081500_angk, Bv3_064850_sejw, Bv5_115600_hpod, Bv_008760_irpd, Bv8_189660_pqak, Bv5_124120_dfss, Bv5_102580_pcwh, Bv4_085000_ftde, Bv3_054920_podx, Bv_038311z6381, Bv7_179130_nwtn, Bv6_142941z1991, Bv7_165031z2452, Bv6_139270_nryx, Bv8_195890_csqo, Bv4_091110_aqoy, Bv5_105150_nsge, Bv8_199290_gmra, Bv5_126760_eiep, Bv5_119910_cjhh, Bv2_033800_hwum, Bv5_105600_hjgh, Bv5_112460_qarg, Bv2_034930_mnuh, Bv_042941z9127,
Bv2_036811z414, Bv4_076440_iwyj, Bv_021300_xxme, Bv6_142231z1957, Bv4_076810_zjgd, Bv5_104860_wywm, Bv5_098210_qita, Bv6_135960_owhn, Bv_002150_hdxy, Bv3_050000_sanj, Bv3_053450_aieg, Bv2_041860_jrmt, Bv6_144131z2040, Bv6_144780_xrir, Bv5_110231z1481, Bv_002680_mgwx, Bv5_114891z1628, Bv_004501z147, Bv_013460_qonx, Bv7_172570_ifcz, Bv5_117710_utfk, Bv6_134170_yxpq, Bv9_209280_hyhy, Bv7_167071z2536, Bv5_117090_heti,
Bv_017691z832, Bv_019221z1102, Bv1_003600_zsim, Bv1_021670_oyae, Bv4_074000_aqmk, Bv5_103440_ineg, Bv4_094870_jujt, Bv5_101610_ghym, Bv_004210_wrmp, Bv4_084960_ywaq, Bv6_154440_tuon, Bv_034021z4633, Bv_019341z1142, Bv8_197970_cpyp, Bv6_140440_rwdj, Bv4_082790_aeju, Bv2_046040_rwoo, Bv8_182590_swpc, Bv6_140010_nnez, Bv4_074030_jhsa, Bv_008810_rnkq, Bv_036220_kucq, Bv_034350_fprh, Bv9_202461z3013, Bv_000540_hoty,
Bv6_142950_whia, Bv7_171270_mgfh, Bv3_059970_oecd, Bv2_037570_yomk, Bv_033810_joie, Bv4_088410_hogm, Bv2_036080_gyfp, Bv1_017370_udfw, Bv3_060071z771, Bv2_036251z400, Bv8_199140_zrhd, Bv1_017230_wmjs, Bv8_201870_cxod, Bv9_204590_qsfd, Bv6_141950_gmyf, Bv_009330_muai, Bv7_172810_hgfi, Bv_020910_deuq, Bv3_050310_gfyi, Bv8_191051z2911, Bv1_011630_mwgz, Bv3_066900_madm, Bv7_156720_cina, Bv4_075050_mpzu, Bv7_169520_osqk,
Bv9_204911z3038, Bv4_083671z1009, Bv_004070_xypg, Bv3_052060_jtxa, Bv5_111140_eazm, Bv2_028270_dkfz, Bv6_147101z2144, Bv6_140130_ymko, Bv5_116210_auzg, Bv3_067660_otou, Bv7_164491z2420, Bv6_133210_uykq, Bv7_168220_tqgd, Bv5_111560_tcwd, Bv8_201080_utyj, Bv5_098030_aoom, Bv8_195840_uooi, Bv_002551z88, Bv3_061710_eiwy

Regulon: Bv5_100880_qdgj targets
